Glycogen biosynthesis in Paenibacillus nanensis

Class: Glycan biosynthesis. Proteins placed by automatic annotation (unreviewed entries).

Member: glucose-1-phosphate adenylyltransferase (EC 2.7.7.27). Genes: glgC (D3P08_07880, A0A3A1V2Y3)
  alpha-D-glucose 1-phosphate + ATP + H(+) = ADP-alpha-D-glucose + diphosphate [RHEA:12120]
Member: starch synthase (EC 2.4.1.21). Genes: glgA (D3P08_07890, A0A3A1V678)
  [(1->4)-alpha-D-glucosyl](n) + ADP-alpha-D-glucose = [(1->4)-alpha-D-glucosyl](n+1) + ADP + H(+) [RHEA:18189]
Other members. Genes: glgB (D3P08_07875, A0A3A1V9P7)
